A KEGG organism pathway
Organism: Endosymbiont of unidentified scaly snail isolate Monju (Prokaryotes > Bacteria > other Gammaproteobacteria > unclassified Gammaproteobacteria)
Projected from a reference pathway through KEGG orthologs, so not all of it need apply to this organism.

[Interactions and regulation (reference wiring, genes placed by orthology)]
- Orthophosphate is linked to phoR (relation type not given).
- phoR activates phoB by phosphorylation.
- Nitrate/Nitrite is linked to narX (relation type not given).
- narX activates narL by phosphorylation.
- Magnesium cation is linked to phoQ (relation type not given).
- phoQ activates phoP by phosphorylation.
- Polymyxin B is linked to phoQ (relation type not given).
- csrA induces expression of EBS_1767 [barA].
- EBS_1767 [barA] activates uvrY by phosphorylation.
- glnD activates glnB.
- glnB activates glnL.
- glnL activates glnG by phosphorylation.
- glnG induces expression of glnA.
- Zinc cation/Lead is linked to EBS_0399 [zraS] (relation type not given).
- EBS_0399 [zraS] activates hydG by phosphorylation.
- Nitrogen is linked to glnL and EBS_0112 [ntrY] (relation type not given).
- EBS_0112 [ntrY] activates EBS_0113 [ntrX] by phosphorylation.
- Succinate/(S)-Malate/L-Aspartate is linked to dctB (relation type not given).
- dctB activates dctD by phosphorylation.
- EBS_0463 [pilS] activates rpoN by phosphorylation.
- Hydrogen is linked to the complex of hupU + hupV (relation type not given).
- The complex of hupU + hupV activates hupT.
- hupT inhibits hoxA by phosphorylation.
- hoxA induces expression of hupS, hupL and hupC/EBS_0645 [hyaC].
- The complex of pilJ + pilL + pilI activates pilG and EBS_1896 [pilH] by phosphorylation.
- The complex of EBS_1721 [cheA]/EBS_2026 [cheA] + EBS_0567 [mcp] group (EBS_0567 [mcp], EBS_0582 [mcp], EBS_0768 [mcp], EBS_1233 [mcp], EBS_1825 [mcp], EBS_1876 [mcp], EBS_1995 [mcp], EBS_2016 [mcp], EBS_2025 [mcp]) + EBS_1716 [cheW]/EBS_2023 [cheW] activates EBS_1723 [cheY]/EBS_2027 [cheY], EBS_1720 [cheB]/EBS_2017 [cheB] and cheV by phosphorylation.
- EBS_1720 [cheB]/EBS_2017 [cheB] inhibits EBS_0567 [mcp] group by demethylation.
- EBS_0600 [cheR]/EBS_2019 [cheR] activates EBS_0567 [mcp] group by methylation.
- Tetrathionate is linked to EBS_0318 [ttrS] (relation type not given).
- algZ activates algR by phosphorylation.
- Oxygen is linked to EBS_1472 [fixL] (relation type not given).
- flrA induces expression of flrB.
- rpoN induces expression of flrB.
- EBS_1957 [hsbR] inhibits EBS_1280 [hsbA]/EBS_2015 [hsbA] by phosphorylation.
- EBS_1280 [hsbA]/EBS_2015 [hsbA] inhibits flgM.
- flgM inhibits fliA.

[Genes]
- phoR (EBS_2102): two-component system, OmpR family, phosphate regulon sensor histidine kinase PhoR [K07636; EC 2.7.13.3]
- phoB (EBS_2103): two-component system, OmpR family, phosphate regulon response regulator PhoB [K07657]
- EBS_1980: conserved hypothetical protein [K02040]
- ptsS (EBS_1983): phosphate transport system substrate-binding protein [K02040]
- pstS (EBS_2108): phosphate transport system substrate-binding protein [K02040]
- phoQ (EBS_0811): two-component system, OmpR family, sensor histidine kinase PhoQ [K07637; EC 2.7.13.3]
- phoP (EBS_0812): two-component system, OmpR family, response regulator PhoP [K07660]
- mucD (EBS_1185): erine protease MucD [K04771; EC 3.4.21.107]
- fliA (EBS_1724): RNA polymerase sigma factor for flagellar operon FliA [K02405]
- EBS_1676: flagellar motor protein MotA [K02556]
- EBS_1719: chemotaxis protein MotA [K02556]
- dnaA (EBS_0001): chromosomal replication initiator protein DnaA [K02313]
- algZ (EBS_0086): two-component system, LytT family, sensor histidine kinase AlgZ [K08082; EC 2.7.13.3]
- algR (EBS_0085): two-component system, LytT family, response regulator AlgR [K08083]
- narX (EBS_0832): two-component system, NarL family, nitrate/nitrite sensor histidine kinase NarX [K07673; EC 2.7.13.3]
- narL (EBS_0833): two-component system, NarL family, nitrate/nitrite response regulator NarL [K07684]
- EBS_1767: two-component system, NarL family, hybrid sensor histidine kinase and response regulator [K07678; EC 2.7.13.3]
- uvrY (EBS_1105): two-component system, NarL family, invasion response regulator UvrY [K07689]
- csrA (EBS_1418): carbon storage regulator [K03563]
- glnD (EBS_0713): [protein-PII] uridylyltransferase [K00990; EC 2.7.7.59]
- glnB (EBS_0459): nitrogen regulatory protein P-II [K04751]
- glnL (EBS_0023): two-component system, NtrC family, nitrogen regulation sensor histidine kinase GlnL [K07708; EC 2.7.13.3]
- glnG (EBS_0024): two-component system, NtrC family, nitrogen regulation response regulator GlnG [K07712]
- glnA (EBS_0022): glutamine synthetase [K01915; EC 6.3.1.2]
- EBS_0112: two-component system sensor histidine kinase [K13598; EC 2.7.13.3]
- EBS_0113: two-component system response regulator [K13599]
- EBS_0399: two-component system, NtrC family, sensor histidine kinase HydH [K07709; EC 2.7.13.3]
- hydG (EBS_2150): two-component system, NtrC family, response regulator HydG [K07713]
- atoB (EBS_1710): acetyl-CoA C-acetyltransferase [K00626; EC 2.3.1.9]
- dctB (EBS_1367): two-component system, NtrC family, C4-dicarboxylate transport sensor histidine kinase DctB [K10125; EC 2.7.13.3]
- dctD (EBS_1366): two-component system, NtrC family, C4-dicarboxylate transport response regulator DctD [K10126]
- EBS_0463: sensor kinase [K02668; EC 2.7.13.3]
- rpoN (EBS_2237): RNA polymerase sigma-54 factor [K03092]
- glrR (EBS_2373): two-component system, NtrC family, response regulator GlrR [K07715]
- hupU (EBS_2203): hydrogenase small subunit [K23548; EC 1.12.99.6]
- hupV (EBS_2204): hydrogenase large subunit [K23549; EC 1.12.99.6]
- hupT (EBS_2202): two-component system, NtrC family, sensor histidine-kinase [K19661; EC 2.7.13.3]
- hoxA (EBS_2201): two-component system, NtrC family, response regulator [K19641]
- hupS (EBS_2191): Ni/Fe-hydrogenase small subunit [K06282; EC 1.12.99.6]
- hupL (EBS_2190): Ni/Fe-hydrogenase large subunit [K06281; EC 1.12.99.6]
- EBS_0645: hypothetical protein [K03620]
- hupC (EBS_2189): Ni/Fe-hydrogenase b-type cytochrome subunit [K03620]
- EBS_0600: chemotaxis protein methyltransferase CheR [K00575; EC 2.1.1.80]
- EBS_2019: chemotaxis protein methyltransferase CheR [K00575; EC 2.1.1.80]
- EBS_0567: methyl-accepting chemotaxis protein [K03406]
- EBS_0582: methyl-accepting chemotaxis protein [K03406]
- EBS_0768: methyl-accepting chemotaxis protein [K03406]
- EBS_1233: methyl-accepting chemotaxis protein [K03406]
- EBS_1825: methyl-accepting chemotaxis protein [K03406]
- EBS_1876: methyl-accepting chemotaxis protein [K03406]
- EBS_1995: methyl-accepting chemotaxis protein [K03406]
- EBS_2016: methyl-accepting chemotaxis protein [K03406]
- EBS_2025: methyl-accepting chemotaxis protein [K03406]
- EBS_1716: purine-binding chemotaxis protein CheW [K03408]
- EBS_2023: purine-binding chemotaxis protein CheW [K03408]
- EBS_1721: two-component system, chemotaxis family, sensor kinase CheA [K03407; EC 2.7.13.3]
- EBS_2026: two-component system, chemotaxis family, sensor kinase CheA [K03407; EC 2.7.13.3]
- EBS_1723: two-component system, chemotaxis family, response regulator CheY [K03413]
- EBS_2027: two-component system, chemotaxis family, response regulator CheY [K03413]
- EBS_1720: two-component system, chemotaxis family, response regulator CheB [K03412; EC 3.1.1.61, 3.5.1.44]
- EBS_2017: two-component system, chemotaxis family, response regulator CheB [K03412; EC 3.1.1.61, 3.5.1.44]
- cheV (EBS_0599): two-component system, chemotaxis family, response regulator CheV [K03415]
- pilJ (EBS_1894): twitching motility protein PilJ [K02660]
- pilI (EBS_1895): twitching motility protein PilI [K02659]
- pilL (EBS_1893): type IV pili two-component system sensor histidine kinase and response regulator [K06596]
- pilG (EBS_1897): twitching motility two-component system response regulator PilG [K02657]
- EBS_1896: twitching motility two-component system response regulator PilH [K02658]
- chpC (EBS_1892): chemosensory pili system protein ChpC [K06598]
- EBS_0928: TRAP dicarboxylate transporter substrate-binding protein [K11688]
- EBS_1154: TRAP dicarboxylate transporter substrate-binding protein [K11688]
- EBS_1365: C4-dicarboxylate-binding protein DctP [K11688]
- EBS_0927: TRAP dicarboxylate transporter permease [K11689]
- EBS_1153: TRAP dicarboxylate transporter permease [K11689]
- EBS_1364: C4-dicarboxylate transporter, DctQ subunit [K11689]
- EBS_0926: TRAP dicarboxylate transporter permease [K11690]
- EBS_1152: TRAP dicarboxylate transporter permease [K11690]
- EBS_1363: C4-dicarboxylate transporter, DctM subunit [K11690]
- EBS_0318: hypothetical protein [K13040; EC 2.7.13.3]
- EBS_1472: two-component system, LuxR family, sensor histidine kinase [K14986; EC 2.7.13.3]
- flrA (EBS_1015): sigma-54 specific transcriptional regulator, flagellar regulatory protein A [K10941]
- flrB (EBS_1016): two-component system, sensor histidine kinase FlrB [K10942; EC 2.7.13.3]
- crp (EBS_0351): CRP/FNR family transcriptional regulator, cyclic AMP receptor protein [K10914]
- petA (EBS_2185): ubiquinol-cytochrome c reductase iron-sulfur subunit [K00411; EC 7.1.1.8]
- petB (EBS_2184): ubiquinol-cytochrome c reductase cytochrome b subunit [K00412]
- petC (EBS_2183): ubiquinol-cytochrome c reductase cytochrome c1 subunit [K00413]
- EBS_2070: cytochrome c, class I [K08738]
- EBS_0250: cytochrome c oxidase, cbb3-type, subunit I [K00404; EC 7.1.1.9]
- EBS_1341: cytochrome c oxidase cbb3-type subunit I [K00404; EC 7.1.1.9]
- EBS_0251: cytochrome c oxidase, cbb3-type, subunit II [K00405]
- EBS_1342: cytochrome c oxidase cbb3-type subunit II [K00405]
- EBS_1343: cytochrome c oxidase cbb3-type subunit IV [K00407]
- EBS_0253: cytochrome c oxidase, cbb3-type, subunit III [K00406]
- EBS_1344: cytochrome c oxidase cbb3-type subunit III [K00406]
- cydA (EBS_0899): cytochrome bd ubiquinol oxidase subunit I [K00425; EC 7.1.1.7]
- EBS_0259: type I secretion outer membrane protein, TolC family [K12340]
- EBS_1319: outer membrane channel protein TolC [K12340]
- EBS_0945: polysaccharide export outer membrane protein [K01991]
- EBS_1146: protein-tyrosine phosphatase [K25307; EC 3.1.3.48]
- wecB (EBS_1950): UDP-N-acetylglucosamine 2-epimerase [K01791; EC 5.1.3.14]
- EBS_1957: hypothetical protein [K20977]
- EBS_1280: anti-sigma-factor antagonist [K20978]
- EBS_2015: anti-sigma-factor antagonist [K20978]
- flgM (EBS_0597): negative regulator of flagellin synthesis FlgM [K02398]

Name of this pathway: Two-component system - Endosymbiont of unidentified scaly snail isolate Monju
KEGG pathway enm02020
Class: Environmental Information Processing > Signal transduction
